EMBL GEMs Nitrosococcus halophilus Nc 4: Alternate Carbon Metabolism
Organism: Nitrosococcus halophilus Nc 4
70 reactions and 58 genes.
The model file names no subsystems; reactions are grouped by the subsystem or pathway that their identifiers have in BiGG, VMH, KEGG or MetaCyc, so a group may be only a fragment of its pathway.

reaction | equation | compartment | EC | gene rule | PMID
2HH24DDH1: 2hh24dd hydratase | H2O + 2-Hydroxyhepta-2-4-dienedioate -> 2,4-Dihydroxyhept-2-enedioate | cytosol | - | WP_013034077.1 | -
DHEDAA: 2,4-dihydroxyhept-2-ene-1,7-dioic acid aldolase | 2,4-Dihydroxyhept-2-enedioate -> Pyruvate + Succinic semialdehyde | cytosol | 4.1.2.52 | - | -
MCITL2: Methylisocitrate lyase | Methylisocitrate <-> Pyruvate + Succinate | cytosol | 4.1.3.30 | WP_013032259.1 or WP_013032349.1 | -
OCOAT2r: 3-oxoacid CoA-transferase (Succinyl-CoA: 3-methylbutanoate) | Succinyl-CoA + 3-Methylbutanoic acid <-> Succinate + Isovaleryl-CoA | cytosol | - | WP_013033042.1 | -
VOR1b: 4-methyl-2-oxopentaoate dehydrogenase (ferredoxin) | 4-Methyl-2-oxopentanoate + Coenzyme A + Ferredoxin (oxidized form 4:2) <-> CO2 + H+ + Isovaleryl-CoA + Ferredoxin (reduced form 4:2) | cytosol | - | - | -
BUTAFDOR: Butyraldehyde:ferredoxin oxidoreductase | Butanal + H2O + Ferredoxin (oxidized form 4:2) <-> Butyrate (n-C4:0) + 3 H+ + Ferredoxin (reduced form 4:2) | cytosol | - | - | -
A5PISO: Arabinose-5-phosphate isomerase | D-Ribulose 5-phosphate <-> D-Arabinose 5-phosphate | cytosol | 5.3.1.13 | WP_013031431.1 | -
ACM6PH: N-acetylmuramate 6-phosphate hydrolase | N-acetylmuramate 6-phosphate + H2O -> N-Acetyl-D-glucosamine 6-phosphate + D-Lactate | cytosol | 4.2.1.126 | - | -
ALCD1: Alcohol dehydrogenase (methanol) | Methanol + Nicotinamide adenine dinucleotide <-> Formaldehyde + H+ + Nicotinamide adenine dinucleotide - reduced | cytosol | 1.1.1.244 | WP_083761397.1 | -
ALDD19xr: Aldehyde dehydrogenase (phenylacetaldehyde, NAD) | H2O + Nicotinamide adenine dinucleotide + Phenylacetaldehyde <-> 2 H+ + Nicotinamide adenine dinucleotide - reduced + Phenylacetic acid | cytosol | 1.2.1.5 | - | -
PACCOAL: Phenylacetate-CoA ligase | ATP + Coenzyme A + Phenylacetic acid -> AMP + Phenylacetyl-CoA + Diphosphate | cytosol | 6.2.1.30 | WP_013034129.1 | -
PACCOAE: Ring 1,2-phenylacetyl-CoA epoxidase (NADPH) | H+ + Nicotinamide adenine dinucleotide phosphate - reduced + O2 + Phenylacetyl-CoA -> H2O + Nicotinamide adenine dinucleotide phosphate + Ring 1,2-epoxyphenylacetyl-CoA | cytosol | - | - | -
REPHACCOAI: Ring 1,2-epoxyphenylacetyl-CoA isomerase (oxepin-CoA forming) | Ring 1,2-epoxyphenylacetyl-CoA <-> 2-oxepin-2(3H)-ylideneacetyl-CoA | cytosol | - | WP_041355265.1 | -
OXCOAHDH: Oxepin-CoA hydrolase/ 3-oxo-5,6-dehydrosuberyl-CoA semialdehyde dehydrogenase (NADP+) | 2-oxepin-2(3H)-ylideneacetyl-CoA + 2 H2O + Nicotinamide adenine dinucleotide phosphate -> 3-oxo-5,6-dehydrosuberyl-CoA + 2 H+ + Nicotinamide adenine dinucleotide phosphate - reduced | cytosol | - | - | -
OXDHCOAT: 3-oxo-5,6-dehydrosuberyl-CoA thiolase | 3-oxo-5,6-dehydrosuberyl-CoA + Coenzyme A -> 2,3-dehydroadipyl-CoA + Acetyl-CoA | cytosol | 2.3.1.223 | WP_013033425.1 and WP_041355265.1 | -
DHACOAH: 2,3-dehydroadipyl-CoA hydratase | 2,3-dehydroadipyl-CoA + H2O <-> (3S)-3-Hydroxyadipyl-CoA | cytosol | 4.2.1.17 | WP_013033045.1 | -
HADPCOADH3: 3-hydroxyadipyl-CoA dehydrogenase (NAD+) | (3S)-3-Hydroxyadipyl-CoA + Nicotinamide adenine dinucleotide <-> H+ + Nicotinamide adenine dinucleotide - reduced + 3-Oxoadipyl-CoA | cytosol | 1.1.1.35 | - | -
ALDD2x: Aldehyde dehydrogenase (acetaldehyde, NAD) | Acetaldehyde + H2O + Nicotinamide adenine dinucleotide -> Acetate + 2 H+ + Nicotinamide adenine dinucleotide - reduced | cytosol | 1.2.1.5 | WP_013032473.1 or WP_013032769.1 or WP_013032890.1 or WP_013034365.1 | -
ALDD4: Aldehyde dehydrogenase (butanal, NAD) | Butanal + H2O + Nicotinamide adenine dinucleotide -> Butyrate (n-C4:0) + 2 H+ + Nicotinamide adenine dinucleotide - reduced | cytosol | - | WP_013032769.1 or WP_013034365.1 | -
ALLTAMH: Allantoate amidohydrolase | Allantoate + 2 H+ + 2 H2O -> CO2 + 2 Ammonium + (-)-Ureidoglycolate | cytosol | 3.5.3.9 | WP_013031294.1 or WP_013033179.1 | -
ARABDI: L-fucose isomerase | D Arabinose <-> D-Ribulose | cytosol | 5.3.1.3 | WP_013032178.1 | -
CDGUNPD: 3,5-cyclic-nucleotide phosphodiesterase | H2O + Cyclic diguanosine monophosphate -> H+ + 5-Phosphoguanylyl(3->5)guanosine | cytosol | - | WP_013032206.1 or WP_013032276.1 or WP_013032449.1 or WP_013032577.1 or WP_013033092.1 or WP_013034685.1 or WP_083761395.1 or WP_083761433.1 | -
CYTDH: Cytidine hydrolase | Cytidine + H2O -> Cytosine + D-Ribose | cytosol | 3.2.2.8 | - | -
RBK: Ribokinase | ATP + D-Ribose -> ADP + H+ + Alpha-D-Ribose 5-phosphate | cytosol | 2.7.1.15 | WP_013031585.1 | -
PPM: Phosphopentomutase | Alpha-D-Ribose 1-phosphate <-> Alpha-D-Ribose 5-phosphate | cytosol | 5.4.2, 5.4.2.2, 5.4.2.7 | WP_013033057.1 | -
GLYK: Glycerol kinase | ATP + Glycerol -> ADP + Glycerol 3-phosphate + H+ | cytosol | 2.7.1.30 | WP_013033083.1 | -
G3PD2: Glycerol-3-phosphate dehydrogenase (NADP) | Glycerol 3-phosphate + Nicotinamide adenine dinucleotide phosphate <-> Dihydroxyacetone phosphate + H+ + Nicotinamide adenine dinucleotide phosphate - reduced | cytosol | 1.1.1.94 | WP_013031144.1 | -
HPYRRx: Hydroxypyruvate reductase (NADH) | H+ + Hydroxypyruvate + Nicotinamide adenine dinucleotide - reduced -> (R)-Glycerate + Nicotinamide adenine dinucleotide | cytosol | 1.1.1.81 | WP_013033725.1 | -
TRSARr: Tartronate semialdehyde reductase | 2-Hydroxy-3-oxopropanoate + H+ + Nicotinamide adenine dinucleotide - reduced <-> (R)-Glycerate + Nicotinamide adenine dinucleotide | cytosol | 1.1.1.60 | WP_013032856.1 | -
LCADi: Lactaldehyde dehydrogenase | H2O + L-Lactaldehyde + Nicotinamide adenine dinucleotide -> 2 H+ + L-Lactate + Nicotinamide adenine dinucleotide - reduced | cytosol | 1.2.1.22 | WP_013032769.1 or WP_013034365.1 | -
LCARS: Lacaldehyde reductase (S-propane-1,2-diol forming) | H+ + L-Lactaldehyde + Nicotinamide adenine dinucleotide - reduced <-> (S)-Propane-1,2-diol + Nicotinamide adenine dinucleotide | cytosol | 1.1.1.77 | WP_013032890.1 | -
MCITS: 2-methylcitrate synthase | H2O + Oxaloacetate + Propanoyl-CoA -> 2-Methylcitrate + Coenzyme A + H+ | cytosol | 2.3.3.5 | WP_013032260.1 | -
MCITD: 2-methylcitrate dehydratase | 2-Methylcitrate -> Cis-2-Methylaconitate + H2O | cytosol | 4.2.1.79 | WP_013032261.1 | -
MICITDr: 2-methylisocitrate dehydratase | Cis-2-Methylaconitate + H2O <-> Methylisocitrate | cytosol | 4.2.1.99 | WP_013032520.1 or WP_013033711.1 | -
PGLYCP: Phosphoglycolate phosphatase | 2-Phosphoglycolate + H2O -> Glycolate + Phosphate | cytosol | 3.1.3.18 | WP_013031759.1 or WP_013033571.1 or WP_041354955.1 | -
GLYCTO2: Glycolate oxidase | Glycolate + Ubiquinone-8 -> Glyoxylate + Ubiquinol-8 | cytosol | - | (WP_013033606.1 and WP_013033685.1) or (WP_013033603.1 and WP_013033606.1 and WP_013033685.1) | -
GLYCTO3: Glycolate oxidase | Glycolate + Menaquinone 8 -> Glyoxylate + Menaquinol 8 | cytosol | - | (WP_013033606.1 and WP_013033685.1) or (WP_013033603.1 and WP_013033606.1 and WP_013033685.1) | -
GLYCTO4: Glycolate oxidase | 2-Demethylmenaquinone 8 + Glycolate -> 2-Demethylmenaquinol 8 + Glyoxylate | cytosol | - | (WP_013033606.1 and WP_013033685.1) or (WP_013033603.1 and WP_013033606.1 and WP_013033685.1) | -
PMANM: Phosphomannomutase | D-Mannose 1-phosphate <-> D-Mannose 6-phosphate | cytosol | 5.4.2.8 | WP_013034666.1 | -
MAN6PI: Mannose-6-phosphate isomerase | D-Mannose 6-phosphate <-> D-Fructose 6-phosphate | cytosol | 5.3.1.8 | WP_013032712.1 | -
MN6PP: Mannose 6-phosphate phosphatase | H2O + D-Mannose 6-phosphate -> D-Mannose + Phosphate | cytosol | - | WP_013031546.1 | -
HEX4: Hexokinase (D-mannose:ATP) | ATP + D-Mannose -> ADP + H+ + D-Mannose 6-phosphate | cytosol | 2.7.1.7 | - | -
PTA2: Phosphate acetyltransferase | Phosphate + Propanoyl-CoA -> Coenzyme A + Propanoyl phosphate | cytosol | 2.3.1.8 | - | -
PPAKr: Propionate kinase | ADP + Propanoyl phosphate <-> ATP + Propionate (n-C3:0) | cytosol | 2.7.2.15 | WP_013033996.1 | -
SUCR: Sucrose hydrolyzing enzyme | H2O + Sucrose -> D-Fructose + D-Glucose | cytosol | 3.2.1.48 | - | -
HEX7: Hexokinase (D-fructose:ATP) | ATP + D-Fructose -> ADP + D-Fructose 6-phosphate + H+ | cytosol | 2.7.1.4 | WP_013034801.1 | -
TRE6PH: Trehalose-6-phosphate hydrolase | H2O + Alpha,alpha'-Trehalose 6-phosphate -> D-Glucose 6-phosphate + D-Glucose | cytosol | 3.2.1.93 | WP_013033435.1 or WP_013033765.1 | -
UDPG4E: UDPglucose 4-epimerase | UDPglucose <-> UDPgalactose | cytosol | 5.1.3.2 | WP_013031479.1 or WP_013033319.1 or WP_013033376.1 or WP_013034202.1 | -
XYLI1: Xylose isomerase | D-Xylose <-> D-Xylulose | cytosol | 5.3.1.5 | - | -
XYLK: Xylulokinase | ATP + D-Xylulose -> ADP + H+ + D-Xylulose 5-phosphate | cytosol | 2.7.1.17 | WP_013032487.1 | -
AMALT1: Amylomaltase (maltotriose) | Maltose + Maltotriose -> D-Glucose + Maltotetraose | cytosol | 2.4.1.25 | WP_013032163.1 | -
AMALT2: Amylomaltase (maltotetraose) | Maltose + Maltotetraose -> D-Glucose + Maltopentaose | cytosol | 2.4.1.25 | WP_013032163.1 | -
AMALT3: Amylomaltase (maltopentaose) | Maltose + Maltopentaose -> D-Glucose + Maltohexaose | cytosol | 2.4.1.25 | WP_013032163.1 | -
AMALT4: Amylomaltase (maltohexaose) | Maltose + Maltohexaose -> D-Glucose + Maltoheptaose | cytosol | 2.4.1.25 | WP_013032163.1 | -
MLTG5: Maltodextrin glucosidase (maltoheptaose) | H2O + Maltoheptaose -> D-Glucose + Maltohexaose | cytosol | 3.2.1.20 | WP_013031496.1 | -
MLTG4: Maltodextrin glucosidase (maltohexaose) | H2O + Maltohexaose -> D-Glucose + Maltopentaose | cytosol | 3.2.1.20 | WP_013031496.1 | -
MLTG3: Maltodextrin glucosidase (maltopentaose) | H2O + Maltopentaose -> D-Glucose + Maltotetraose | cytosol | 3.2.1.74 | WP_013031496.1 | -
MLTG2: Maltodextrin glucosidase (maltotetraose) | H2O + Maltotetraose -> D-Glucose + Maltotriose | cytosol | - | WP_013031496.1 | -
MLTG1: Maltodextrin glucosidase (maltotriose) | H2O + Maltotriose -> D-Glucose + Maltose | cytosol | 3.2.1.20 | WP_013031496.1 | -
MTI: Maltose trehalose isomerase | Trehalose <-> Maltose | cytosol | 5.4.99.16 | WP_013033436.1 | -
MOTS1: Maltooligosyltrehalose synthase (maltotetraose) | Maltotetraose -> Maltosyltrehalose | cytosol | - | WP_013034004.1 | -
MOTH1: Maltooligosyltrehalose trehalohydrolase (maltosyltrehalose) | H2O + Maltosyltrehalose -> Maltose + Trehalose | cytosol | - | WP_013034003.1 | -
MLTP2: Maltodextrin phosphorylase (maltohexaose) | Maltohexaose + Phosphate <-> D-Glucose 1-phosphate + Maltopentaose | cytosol | 2.4.1.1 | - | -
MLTP3: Maltodextrin phosphorylase (maltoheptaose) | Maltoheptaose + Phosphate <-> D-Glucose 1-phosphate + Maltohexaose | cytosol | 2.4.1.1 | - | -
MOTS3: Maltooligosyltrehalose synthase (maltohexaose) | Maltohexaose -> Maltotetraosyltrehalose | cytosol | - | WP_013034004.1 | -
MOTH3: Maltooligosyltrehalose trehalohydrolase (maltotetraosyltrehalose) | H2O + Maltotetraosyltrehalose -> Maltotetraose + Trehalose | cytosol | - | WP_013034003.1 | -
MOTS2: Maltooligosyltrehalose synthase (maltopentaose) | Maltopentaose -> Maltotriosyltrehalose | cytosol | - | WP_013034004.1 | -
MOTH2: Maltooligosyltrehalose trehalohydrolase (maltotriosyltrehalose) | H2O + Maltotriosyltrehalose -> Maltotriose + Trehalose | cytosol | - | WP_013034003.1 | -
MOTS4: Maltooligosyltrehalose synthase (maltoheptaose) | Maltoheptaose -> Maltopentaosyltrehalose | cytosol | - | WP_013034004.1 | -
MOTH4: Maltooligosyltrehalose trehalohydrolase (maltopentaosyltrehalose) | H2O + Maltopentaosyltrehalose -> Maltopentaose + Trehalose | cytosol | - | WP_013034003.1 | -